Chromatin organisation > nucleosome remodeling > INO80 chromatin remodeling complex > component IES2
Secale cereale, MapMan bin assignment (PLAZA 5.0)

Identifier: 12.4.3.5
Parent bin: Chromatin organisation > nucleosome remodeling > INO80 chromatin remodeling complex

Genes assigned to this bin (2):
- GWHGASIY024876
- GWHGASIY029619
